Organism: Chryseobacterium glaciei. Proteins placed by automatic annotation (unreviewed entries).

Sub-pathway: 7,8-dihydroneopterin triphosphate from GTP
Step 1 of 1: GTP cyclohydrolase I (EC 3.5.4.16). Genes: folE (A0O34_06420, A0A172XTC8)
  GTP + H2O = 7,8-dihydroneopterin 3'-triphosphate + formate + H(+) [RHEA:17473]

Pathway: 7,8-dihydroneopterin triphosphate biosynthesis (cofactor biosynthesis) in Chryseobacterium glaciei.
